Organism: Penicillium griseofulvum. Proteins placed by automatic annotation (unreviewed entries).

Sub-pathway: L-kynurenine from L-tryptophan
Step 2 of 2: arylformamidase (EC 3.5.1.9). Genes: PGRI_033750 (A0A135L9G8)
  N-formyl-L-kynurenine + H2O = L-kynurenine + formate + H(+) [RHEA:13009]

Pathway: L-tryptophan degradation via kynurenine pathway (amino-acid degradation) in Penicillium griseofulvum.
